Photosynthesis > photophosphorylation > linear electron flow
Solanum tuberosum, MapMan bin assignment (PLAZA 5.0)

Identifier: 1.1.5
Parent bin: Photosynthesis > photophosphorylation
Child terms with annotated genes: Photosynthesis > photophosphorylation > linear electron flow > ferredoxin electron carrier activities (9); Photosynthesis > photophosphorylation > linear electron flow > ferredoxin-NADP reductase (FNR) activity (5)

Photosynthesis > photophosphorylation > linear electron flow > ferredoxin electron carrier activities (9):
LOC102605264, LOC102581844, PGSC0003DMG400037286, LOC102598947, LOC102579702, LOC102599819, LOC102590683, LOC102594244, LOC102599873

Photosynthesis > photophosphorylation > linear electron flow > ferredoxin-NADP reductase (FNR) activity (5):
LOC102604510, LOC102582347, LOC102603666, LOC102605419, LOC102591399
